Organism: Mus musculus (translated from human by orthology)
Modification: phosphorylation
Evidence: text mining, prediction, high-throughput screens or automatic expansion of pathway diagrams; not curated as such by hand; the effect may be indirect

Proteins and sites reported downstream:
[this protein]: Ser184 [Sparser; PMID 33281625]

Upstream protein: Ube2j1
Protein name: Ubiquitin-conjugating enzyme E2 J1